# Protein modification > glycosylation > N-linked glycosylation > complex N-glycan maturation > beta-1,3-galactosyltransferase

Organism: Oryza sativa Kitaake
Source: MapMan bin assignment (PLAZA 5.0)

Genes assigned to this bin (2):
- OsKitaake02g219600
- OsKitaake06g088900

Identifier: 18.1.1.6.9
Parent bin: Protein modification > glycosylation > N-linked glycosylation > complex N-glycan maturation
